Clusters of the STRING functional association network
Organism: Salmonella bongori NCTC 12419

NADH dehydrogenase (ubiquinone) activity: nuoN, nuoM, nuoJ, nuoH, nuoC, nuoB, nuoA
Cytochrome bo3 ubiquinol oxidase activity: cyoE, cyoD, cyoC, cyoB, cyoA
Mixed, incl. Fatty acid synthase activity, and Protein lipoylation: fabZ, ykgC, ykgB, lipA, lipB, fabA, fabH, fabD, fabG, fabF, pabC, yceG_2, ycfH_2, fabI, yohF, fabB, yfeF, SBG_RS14055, lplA
Fatty acid synthase activity, and KR domain: fabZ, fabA, fabH, fabD, fabG, fabF, pabC, yceG_2, ycfH_2, fabI, yohF, fabB, yfeF, SBG_RS14055
Fatty acid synthase activity: fabZ, fabA, fabH, fabD, fabG, fabF, fabI, fabB
Protein lipoylation, and Response to hypochlorite: ykgC, ykgB, lipA, lipB, lplA
Mixed, incl. Gamma-aminobutyric acid metabolic process, and Lysine degradation: sad_2, hoxN, tctE, tctD, tctC, tctB, tctA, csiD_1, ygaF, gabD, gabT, gabP, ygaE, puuE_2, gabD1
Gamma-aminobutyric acid metabolic process: sad_2, gabD, gabT, puuE_2, gabD1
Mixed, incl. Two-component sensor kinase, N-terminal, and OmpR/PhoB-type DNA-binding domain: tctE, tctD, tctC, tctB, tctA
Mixed, incl. Basic amino acid transport, and succinate-CoA ligase complex: iciA, SBG_RS13730, argO, mscS_1, allS_2, SBG_RS13750, SBG_RS13755, fdrA, garP, yrbG
Mixed, incl. succinate-CoA ligase complex, and succinate-CoA ligase activity: allS_2, SBG_RS13750, SBG_RS13755, fdrA, garP
Mixed, incl. Naphthalene degradation, and Cinnamyl alcohol dehydrogenase-like: yahK_1, adhP, frmA_2, frmR, yeiG, ipdC_1, yghZ_1, ypeC, aldB, adhB, fucO, yjgB
Naphthalene degradation, and Cinnamyl alcohol dehydrogenase-like: yahK_1, adhP, adhB, fucO, yjgB
Mixed, incl. Oxidoreductase activity, acting on a sulfur group of donors, and Reactive oxygen species metabolic process: atcU, dsbG, ahpC, ahpF, grxA, trxB, scsA, scsB, scsC, scsD, yeaA, SBG_RS05930, katE, sodB, sodCII, dsbB, trxC, ygaV, ygaP, SBOV28221, dsbC, yedY, yedZ_1, secB, grxC, yibN, envC_1, SBG_RS17080, trxA, sodA, katG, oxyR, soxS, soxR, dsbD, msrA
Oxidoreductase activity, acting on a sulfur group of donors, and Reactive oxygen species metabolic process: atcU, dsbG, ahpC, ahpF, grxA, trxB, scsA, scsB, scsC, scsD, yeaA, SBG_RS05930, katE, sodB, sodCII, dsbB, trxC, dsbC, yedY, yedZ_1, trxA, sodA, katG, oxyR, soxS, soxR, dsbD, msrA
Mixed, incl. Reactive oxygen species metabolic process, and Thioredoxin, conserved site: atcU, dsbG, ahpC, ahpF, grxA, trxB, scsA, scsB, scsC, scsD, katE, sodB, sodCII, dsbB, trxC, dsbC, trxA, sodA, katG, oxyR, soxS, soxR, dsbD
Redox-active center, and Pyridine nucleotide-disulphide oxidoreductase, class-II, active site: dsbG, grxA, trxB, dsbB, trxC, dsbC, trxA, dsbD
Mixed, incl. Reactive oxygen species metabolic process, and Copper ion transmembrane transport: atcU, ahpC, ahpF, katE, sodB, sodCII, sodA, katG, oxyR, soxS, soxR
Hydrogen peroxide catabolic process, and Manganese/iron superoxide dismutase: ahpC, ahpF, katE, sodB, katG
Zinc-binding ribosomal protein, and Ribosome: rpsT, rpmE2, rpmF, rpsU, rpmG
Protein repair, and Oxidoreductase activity, acting on a sulfur group of donors, disulfide as acceptor: yeaA, SBG_RS05930, yedY, yedZ_1, msrA
Mixed, incl. Glutaredoxin active site, and Protein tetramerization: secB, grxC, yibN, envC_1, SBG_RS17080
Glutathione metabolism, and Glutathione S-transferase, N-terminal: pepD, ybdK_1, yliJ, pepN, btuE, gst, malY, chaC, dcyD_2, yfcF, yfcG, pepB, gshA, gshB, gsp, yghU, sspB, sspA, yhcM_2, ggt, gor, SBG_RS16955, SBG_RS19435, yjeH, pepA
Glutathione metabolism: pepD, ybdK_1, yliJ, pepN, btuE, gst, malY, chaC, dcyD_2, yfcF, pepB, gshA, gshB, gsp, ggt, gor, SBG_RS19435, pepA
Glutathione biosynthesis, and Cytosol aminopeptidase family, catalytic domain: pepD, pepN, pepB, gshA, gshB, pepA
Glutathione transferase activity, and Arachidonic acid metabolism: btuE, gst, yfcF, gor, SBG_RS19435
Glutathione S-transferase, C-terminal, and ATP hydrolysis activity: yfcG, sspB, sspA, yhcM_2, SBG_RS16955
Mixed, incl. Transition metal ion transmembrane transporter activity, and Zinc ion transport: yacK, actP_2, hmrR, tsaA_1, cueR, fur, zitB, mntR, ybiR, yccU, zinT, zntB, yebN, yebL, znuC, yebI, mntH, sitA, sitB, sitC, sitD, zupT, glnE, ygiF, SBG_RS14450, cca, zntR, yhdN, feoA, feoB, yhgG, SBG_RS16170, zntA, cspA, cueP, yiiP, zur
Mixed, incl. Zinc ion transport, and ABC transporter, TroCD-like: yacK, actP_2, hmrR, tsaA_1, cueR, fur, zitB, mntR, ybiR, yccU, zinT, zntB, yebN, yebL, znuC, yebI, mntH, sitA, sitB, sitC, sitD, zupT, zntR, yhdN, zntA, cspA, cueP, yiiP, zur
Mixed, incl. Zinc ion transport, and ABC transporter, TroCD-like: tsaA_1, fur, zitB, mntR, ybiR, yccU, zinT, zntB, yebN, yebL, znuC, yebI, mntH, sitA, sitB, sitC, sitD, zupT, zntR, yhdN, zntA, yiiP, zur
ABC transporter, TroCD-like, and Zinc-uptake complex component A periplasmic: zinT, yebL, znuC, yebI, sitA, sitB, sitC, sitD
Mixed, incl. Zinc ion transport, and P-type ATPase, subfamily IB: zitB, mntR, ybiR, zntB, yebN, mntH, zupT, zntR, yhdN, zntA, yiiP
Mixed, incl. Translation regulation, and Ribosomal small subunit biogenesis: rplS, rimM, rpsP, rplA, rpsF
Zinc ion transport: zitB, zntB, zupT, zntA, yiiP
Mixed, incl. Cu(I)-responsive transcriptional regulator, and Multicopper oxidase: yacK, actP_2, hmrR, cueR, cspA, cueP
Mixed, incl. Nucleotidyltransferase superfamily, and Transcriptional repressor, C-terminal: glnE, ygiF, SBG_RS14450, cca, feoA, feoB, yhgG, SBG_RS16170
Mixed, incl. Heme biosynthetic process, and Terpenoid backbone biosynthesis: SBG_RS00215, lspA, fkpB, lytB, hemL, dxr, hemB, dxs, ispA, bolA, hemH, yleB, pepT, ydhD, hemA, ipk, ubiG, ubiX, hemF, gcpE, slyA2, pad1, bsdC, SBG_RS13075, ygbB, ygbP, idi, ubiF_2, visB, pepP, STY3215, ygfA, ispB, cysG, hemD, hemC, corA, ubiE, yigP, aarF, yigC, pepQ, yigZ, hemG, hemN, hemE, ubiC, ubiA
Mixed, incl. Ubiquinone metabolic process, and Aminobenzoate degradation: bolA, yleB, pepT, ydhD, ubiG, ubiX, slyA2, pad1, bsdC, SBG_RS13075, ubiF_2, visB, pepP, STY3215, ygfA, corA, ubiE, yigP, aarF, yigC, pepQ, yigZ, ubiC, ubiA
Ubiquinone metabolic process, and Aminobenzoate degradation: bolA, yleB, ydhD, ubiG, ubiX, slyA2, pad1, bsdC, SBG_RS13075, ubiF_2, visB, ubiE, yigP, aarF, yigC, ubiC, ubiA
Ubiquinone metabolic process: yleB, ubiG, ubiX, ubiF_2, visB, ubiE, yigP, aarF, yigC, ubiC, ubiA
